EMBL GEMs Nocardia thailandica NBRC 100428: Membrane Metabolism
Organism: Nocardia thailandica NBRC 100428
12 reactions and 3 genes.
The model file names no subsystems; reactions are grouped by the subsystem or pathway that their identifiers have in BiGG, VMH, KEGG or MetaCyc, so a group may be only a fragment of its pathway.

1. FASm220
   3 H+ + (S)-Methylmalonyl-CoA + 2 NADPH + Arachidic acid -> CO2 + CoA + H2O + 2 NADP+ + Methyl behenic acid  (cytosol)
   Genes: WP_043652701.1

2. FASm240
   3 H+ + (S)-Methylmalonyl-CoA + 2 NADPH + Methyl behenic acid -> CO2 + CoA + H2O + 2 NADP+ + Dimethyl lignoceric acid  (cytosol)
   Genes: WP_043652701.1

3. FASm260
   3 H+ + (S)-Methylmalonyl-CoA + 2 NADPH + Dimethyl lignoceric acid -> CO2 + CoA + H2O + 2 NADP+ + Tri-methyl hexacosanoate  (cytosol)
   Genes: WP_043652701.1

4. FASm280
   3 H+ + (S)-Methylmalonyl-CoA + 2 NADPH + Tri-methyl hexacosanoate -> CO2 + CoA + H2O + 2 NADP+ + Tetra-methyl octacosanoate  (cytosol)
   Genes: WP_043652701.1

5. PDIMAS
   2 H+ + 2 Tetra-methyl octacosanoate + Phthiocerol A -> 2 H2O + Phthiocerol dimycocerosate A (Mtb)  (cytosol)
   Genes: WP_043657393.1

6. ARACHTA
   Acyl carrier protein + Arachidyl coenzyme A <-> CoA + Eicosanoyl-ACP (n-C20:0)  (cytosol)

7. PREPTHS
   14 H+ + 2 Malonyl-CoA + 2 (S)-Methylmalonyl-CoA + 10 NADPH + Eicosanoyl-ACP (n-C20:0) -> 2 CO2 + 4 CoA + 5 H2O + 10 NADP+ + Phthiocerol precursor bound ACP  (cytosol)

8. PREPHACPH
   H2O + Phthiocerol precursor bound ACP -> Acyl carrier protein + H+ + Phthiocerol precursor  (cytosol)

9. PREPTTA
   Acyl carrier protein + Phthiocerol precursor bound coenzyme A <-> CoA + Phthiocerol precursor bound ACP  (cytosol)

10. FACOALPREPH
   ATP + CoA + Phthiocerol precursor -> AMP + Diphosphate + Phthiocerol precursor bound coenzyme A  (cytosol)
   Genes: WP_043656701.1

11. PHTHDLS
   H+ + Phthiocerol precursor -> CO2 + Phthiodolone  (cytosol)

12. PHTHS
   S-Adenosyl-L-methionine + NADPH + Phthiodolone -> S-Adenosyl-L-homocysteine + NADP+ + Phthiocerol A  (cytosol)